# Toluene degradation - Terrirhizobium terrae
KEGG pathway asit00623
Organism: Terrirhizobium terrae (Prokaryotes > Bacteria > Alphaproteobacteria > Terrirhizobium)
Genes are placed on KEGG's reference pathway by orthology. The organism may not use every step.
Class: Metabolism > Xenobiotics biodegradation and metabolism

[Reactions]
* Benzyl alcohol => Benzaldehyde. Benzyl alcohol + NAD+ <=> Benzaldehyde + NADH + H+ (R01763, EC 1.1.1.90). Catalysed by aryl-alcohol dehydrogenase: N7E02_06405.
* 3-Chloro-2-methyldienelactone => 3-Chloro-2-methylmaleylacetate. 3-Chloro-2-methyldienelactone + H2O <=> 3-Chloro-2-methylmaleylacetate (R09220, EC 3.1.1.45). Catalysed by carboxymethylenebutenolidase: N7E02_19525.
* 2-Chloro-5-methyl-cis-dienelactone => 2-Chloro-5-methylmaleylacetate. 2-Chloro-5-methyl-cis-dienelactone + H2O <=> 2-Chloro-5-methylmaleylacetate (R09222, EC 3.1.1.45). Catalysed by carboxymethylenebutenolidase: N7E02_19525.
